Gluconeogenesis in Porphyromonas gingivalis ATCC 33277

Class: Carbohydrate biosynthesis. Proteins placed by automatic annotation (unreviewed entries).

Member: glucose-6-phosphate isomerase (EC 5.3.1.9). Genes: pgi (PGN_1155, B2RJX9)
  alpha-D-glucose 6-phosphate = beta-D-fructose 6-phosphate [RHEA:11816]
